MapMan bin: Lipid metabolism > glycerolipid biosynthesis
Species: Aegilops tauschii
Database: MapMan bin assignment (PLAZA 5.0)
Identifier: 5.2
Parent bin: Lipid metabolism
Child terms with annotated genes: Lipid metabolism > glycerolipid biosynthesis > phosphatidate (30); Lipid metabolism > glycerolipid biosynthesis > diacylglycerol (10); Lipid metabolism > glycerolipid biosynthesis > triacylglycerol (7); Lipid metabolism > glycerolipid biosynthesis > phosphatidylethanolamine (20); Lipid metabolism > glycerolipid biosynthesis > phosphatidylcholine (14); Lipid metabolism > glycerolipid biosynthesis > phosphatidylserine (2); Lipid metabolism > glycerolipid biosynthesis > phosphatidylglycerol (8); Lipid metabolism > glycerolipid biosynthesis > cardiolipin (2)

Lipid metabolism > glycerolipid biosynthesis > phosphatidate (30):
- AET7Gv20953100
- AET1Gv20332200
- AET2Gv21172900
- AET4Gv20137000
- AET1Gv20678300
- AET5Gv20251600
- AET4Gv20876400
- AET3Gv21092300
- AET3Gv20825000
- AET5Gv20294300
- AET1Gv20506700
- AET4Gv20696400
- AET4Gv20307000
- AET2Gv20268600
- AET5Gv20216400
- AET3Gv20769000
- AET2Gv21075100
- AET5Gv21142200
- AET1Gv20669300
- AET5Gv20239300
- AET3Gv20558800
- AET1Gv20580500
- AET2Gv20467600
- AET6Gv20862000
- AET0Gv20000300
- AET1Gv20766500
- AET3Gv20330700
- AET3Gv20751700
- AET7Gv20735500
- AET1Gv20740900

Lipid metabolism > glycerolipid biosynthesis > diacylglycerol (10):
AET5Gv20449800, AET7Gv20180600, AET1Gv20898600, AET7Gv20846400, AET6Gv20643100, AET3Gv20135900, AET3Gv20591200, AET0Gv20139100, AET3Gv20104700, AET3Gv20630700

Lipid metabolism > glycerolipid biosynthesis > triacylglycerol (7):
AET5Gv20507000 AET1Gv20201100 AET1Gv20310400 AET6Gv20703300 AET7Gv20065400 AET7Gv20901400 AET7Gv20566300

Lipid metabolism > glycerolipid biosynthesis > phosphatidylethanolamine (20):
- AET5Gv20520000
- AET2Gv20676800
- AET5Gv20471100
- AET3Gv21170200
- AET4Gv20848700
- AET5Gv20618900
- AET3Gv20823000
- AET6Gv20711200
- AET6Gv20182400
- AET4Gv20260500
- AET4Gv20777200
- AET7Gv20433200
- AET7Gv20148900
- AET3Gv21203100
- AET3Gv20450700
- AET1Gv20498800
- AET7Gv20986900
- AET2Gv21163900
- AET5Gv20376500
- AET1Gv20562400

Lipid metabolism > glycerolipid biosynthesis > phosphatidylcholine (14):
AET7Gv20927300, AET1Gv20889000, AET3Gv20254600, AET3Gv20602800, AET3Gv20680000, AET7Gv20433200, AET3Gv20530500, AET3Gv20627900, AET1Gv20862800, AET1Gv20889100, AET7Gv21162400, AET6Gv20397900, AET6Gv20661500, AET6Gv20182400

Lipid metabolism > glycerolipid biosynthesis > phosphatidylserine (2):
AET1Gv20917400, AET3Gv20051500

Lipid metabolism > glycerolipid biosynthesis > phosphatidylglycerol (8):
AET7Gv20270900, AET5Gv21124500, AET3Gv20665500, AET3Gv20697800, AET1Gv20822700, AET1Gv20549000, AET4Gv20515300, AET1Gv20037600

Lipid metabolism > glycerolipid biosynthesis > cardiolipin (2):
- AET3Gv20742800
- AET5Gv20712600
